A KEGG organism pathway
Organism: Lactococcus formosensis (Prokaryotes > Bacteria > Bacilli > Lactococcus)
The steps and any description are KEGG's general ones. This genome's genes are matched to them by orthology.
Only part of this genome's gene assignments is listed here.

[Reaction sequence 1]
Step 1: 5-Phospho-alpha-D-ribose 1-diphosphate + L-Glutamine => 5-Phosphoribosylamine. 5-Phosphoribosylamine + Diphosphate + L-Glutamate <=> L-Glutamine + 5-Phospho-alpha-D-ribose 1-diphosphate + H2O (R01072, EC 2.4.2.14). Catalysed by amidophosphoribosyltransferase: purF (LMK00_07165).
Step 2: 5-Phosphoribosylamine => 5'-Phosphoribosylglycinamide. ATP + 5-Phosphoribosylamine + Glycine <=> ADP + Orthophosphate + 5'-Phosphoribosylglycinamide (R04144, EC 6.3.4.13). Catalysed by phosphoribosylamine---glycine ligase: purD (LMK00_07110).
Step 3: 5'-Phosphoribosylglycinamide => 5'-Phosphoribosyl-N-formylglycinamide. 10-Formyltetrahydrofolate + 5'-Phosphoribosylglycinamide <=> Tetrahydrofolate + 5'-Phosphoribosyl-N-formylglycinamide (R04325, EC 2.1.2.2). Catalysed by phosphoribosylglycinamide formyltransferase 1: purN (LMK00_07155).
Step 4: 5'-Phosphoribosyl-N-formylglycinamide => 2-(Formamido)-N1-(5'-phosphoribosyl)acetamidine. ATP + 5'-Phosphoribosyl-N-formylglycinamide + L-Glutamine + H2O <=> ADP + Orthophosphate + 2-(Formamido)-N1-(5'-phosphoribosyl)acetamidine + L-Glutamate (R04463, EC 6.3.5.3). Catalysed by phosphoribosylformylglycinamidine synthase subunit PurS: purS (LMK00_07180); phosphoribosylformylglycinamidine synthase subunit PurQ / glutaminase: purQ (LMK00_07175); phosphoribosylformylglycinamidine synthase subunit PurL: purL (LMK00_07170).
Step 5: 2-(Formamido)-N1-(5'-phosphoribosyl)acetamidine => Aminoimidazole ribotide. ATP + 2-(Formamido)-N1-(5'-phosphoribosyl)acetamidine <=> ADP + Orthophosphate + Aminoimidazole ribotide (R04208, EC 6.3.3.1). Catalysed by phosphoribosylformylglycinamidine cyclo-ligase: purM (LMK00_07160).
Step 6: Aminoimidazole ribotide => 5-Carboxyamino-1-(5-phospho-D-ribosyl)imidazole. ATP + Aminoimidazole ribotide + HCO3- <=> ADP + Orthophosphate + 5-Carboxyamino-1-(5-phospho-D-ribosyl)imidazole (R07404, EC 6.3.4.18). Catalysed by 5-(carboxyamino)imidazole ribonucleotide synthase: purK (LMK00_07100).
Step 7: 5-Carboxyamino-1-(5-phospho-D-ribosyl)imidazole <=> 1-(5-Phospho-D-ribosyl)-5-amino-4-imidazolecarboxylate (R07405, EC 5.4.99.18). Catalysed by 5-(carboxyamino)imidazole ribonucleotide mutase: purE (LMK00_07105).
Step 8: 1-(5-Phospho-D-ribosyl)-5-amino-4-imidazolecarboxylate <=> 1-(5'-Phosphoribosyl)-5-amino-4-(N-succinocarboxamide)-imidazole. ATP + 1-(5-Phospho-D-ribosyl)-5-amino-4-imidazolecarboxylate + L-Aspartate <=> ADP + Orthophosphate + 1-(5'-Phosphoribosyl)-5-amino-4-(N-succinocarboxamide)-imidazole (R04591, EC 6.3.2.6). Catalysed by phosphoribosylaminoimidazole-succinocarboxamide synthase: LMK00_07185.
Step 9: 1-(5'-Phosphoribosyl)-5-amino-4-(N-succinocarboxamide)-imidazole <=> 1-(5'-Phosphoribosyl)-5-amino-4-imidazolecarboxamide. 1-(5'-Phosphoribosyl)-5-amino-4-(N-succinocarboxamide)-imidazole <=> Fumarate + 1-(5'-Phosphoribosyl)-5-amino-4-imidazolecarboxamide (R04559, EC 4.3.2.2). Catalysed by adenylosuccinate lyase: purB (LMK00_02730).
Step 10: 1-(5'-Phosphoribosyl)-5-amino-4-imidazolecarboxamide => 1-(5'-Phosphoribosyl)-5-formamido-4-imidazolecarboxamide. 10-Formyltetrahydrofolate + 1-(5'-Phosphoribosyl)-5-amino-4-imidazolecarboxamide <=> Tetrahydrofolate + 1-(5'-Phosphoribosyl)-5-formamido-4-imidazolecarboxamide (R04560, EC 2.1.2.3). Catalysed by phosphoribosylaminoimidazolecarboxamide formyltransferase / IMP cyclohydrolase: purH (LMK00_07150).
Step 11: 1-(5'-Phosphoribosyl)-5-formamido-4-imidazolecarboxamide <=> IMP. IMP + H2O <=> 1-(5'-Phosphoribosyl)-5-formamido-4-imidazolecarboxamide (R01127, EC 3.5.4.10). Catalysed by phosphoribosylaminoimidazolecarboxamide formyltransferase / IMP cyclohydrolase: purH.

[Reaction sequence 2]
Step 1: IMP => Xanthosine 5'-phosphate. IMP + NAD+ + H2O <=> Xanthosine 5'-phosphate + NADH + H+ (R01130, EC 1.1.1.205). Catalysed by IMP dehydrogenase: guaB (LMK00_00640).
Step 2: Xanthosine 5'-phosphate => GMP. ATP + Xanthosine 5'-phosphate + Ammonia <=> AMP + Diphosphate + GMP (R01230, EC 6.3.5.2). Catalysed by GMP synthase (glutamine-hydrolysing): guaA (LMK00_07065). Alternatively: ATP + Xanthosine 5'-phosphate + L-Glutamine + H2O <=> AMP + Diphosphate + GMP + L-Glutamate (R01231, EC 6.3.5.2). Catalysed by GMP synthase (glutamine-hydrolysing): guaA.
Step 3: GMP <=> GDP. ATP + GMP <=> ADP + GDP (R00332, EC 2.7.4.8). Catalysed by guanylate kinase: gmk (LMK00_09615).
Step 4: GDP <=> GTP. ATP + GDP <=> ADP + GTP (R00330, EC 2.7.4.6). Catalysed by nucleoside-diphosphate kinase: ndk (LMK00_06185).

[Reaction sequence 3]
Step 1: IMP => N6-(1,2-Dicarboxyethyl)-AMP. GTP + IMP + L-Aspartate <=> GDP + Orthophosphate + N6-(1,2-Dicarboxyethyl)-AMP (R01135, EC 6.3.4.4). Catalysed by adenylosuccinate synthase: LMK00_09800.
Step 2: N6-(1,2-Dicarboxyethyl)-AMP => AMP. N6-(1,2-Dicarboxyethyl)-AMP <=> Fumarate + AMP (R01083, EC 4.3.2.2). Catalysed by adenylosuccinate lyase: purB.
Step 3: AMP <=> ADP. ATP + AMP <=> 2 ADP (R00127, EC 2.7.4.3). Catalysed by adenylate kinase: LMK00_00855.
Step 4: ADP <=> ATP. ATP + NDP <=> ADP + Nucleoside triphosphate (R00331, EC 2.7.4.6). Catalysed by nucleoside-diphosphate kinase: ndk.

[Reaction sequence 4]
Step 1: ADP => dADP. dADP + Thioredoxin disulfide + H2O <=> Thioredoxin + ADP (R02017, EC 1.17.4.1). Catalysed by ribonucleoside-diphosphate reductase alpha chain: nrdE (LMK00_03370); ribonucleoside-diphosphate reductase beta chain: nrdF (LMK00_03365).
Step 2: dADP <=> dATP. ATP + dADP <=> ADP + dATP (R01137, EC 2.7.4.6). Catalysed by nucleoside-diphosphate kinase: ndk.
Step 3: New starting compound: GDP => dGDP. dGDP + Thioredoxin disulfide + H2O <=> GDP + Thioredoxin (R02019, EC 1.17.4.1). Catalysed by ribonucleoside-diphosphate reductase alpha chain: nrdE; ribonucleoside-diphosphate reductase beta chain: nrdF.
Step 4: dGDP <=> dGTP. ATP + dGDP <=> ADP + dGTP (R01857, EC 2.7.4.6). Catalysed by nucleoside-diphosphate kinase: ndk.
Step 5: New starting compound: CDP => dCDP. dCDP + Thioredoxin disulfide + H2O <=> Thioredoxin + CDP (R02024, EC 1.17.4.1). Catalysed by ribonucleoside-diphosphate reductase alpha chain: nrdE; ribonucleoside-diphosphate reductase beta chain: nrdF.
Step 6: dCDP => dCTP. ATP + dCDP <=> ADP + dCTP (R02326, EC 2.7.4.6). Catalysed by nucleoside-diphosphate kinase: ndk.
Step 7: New starting compound: UDP => dUDP. dUDP + Thioredoxin disulfide + H2O <=> Thioredoxin + UDP (R02018, EC 1.17.4.1). Catalysed by ribonucleoside-diphosphate reductase alpha chain: nrdE; ribonucleoside-diphosphate reductase beta chain: nrdF.
Step 8: dUDP => dUTP. ATP + dUDP <=> ADP + dUTP (R02331, EC 2.7.4.6). Catalysed by nucleoside-diphosphate kinase: ndk.

[Further reactions]
- Adenosine => Inosine. Adenosine + H2O <=> Inosine + Ammonia (R01560, EC 3.5.4.4). Catalysed by adenosine deaminase: LMK00_10270.
- Inosine <=> Hypoxanthine. Inosine + Orthophosphate <=> Hypoxanthine + alpha-D-Ribose 1-phosphate (R01863, EC 2.4.2.1). Catalysed by purine-nucleoside phosphorylase: LMK00_03605; purine-nucleoside phosphorylase: deoD (LMK00_03610).
- Guanosine <=> Guanine. Guanosine + Orthophosphate <=> Guanine + alpha-D-Ribose 1-phosphate (R02147, EC 2.4.2.1). Catalysed by purine-nucleoside phosphorylase: LMK00_03605; purine-nucleoside phosphorylase: deoD.
- D-Ribose 5-phosphate => 5-Phospho-alpha-D-ribose 1-diphosphate. ATP + D-Ribose 5-phosphate <=> AMP + 5-Phospho-alpha-D-ribose 1-diphosphate (R01049, EC 2.7.6.1). Catalysed by ribose-phosphate pyrophosphokinase: LMK00_07675, LMK00_09455.
- 1-(5'-Phosphoribosyl)-5-amino-4-imidazolecarboxamide <=> 5-Amino-4-imidazolecarboxyamide. 1-(5'-Phosphoribosyl)-5-amino-4-imidazolecarboxamide + Diphosphate <=> 5-Amino-4-imidazolecarboxyamide + 5-Phospho-alpha-D-ribose 1-diphosphate (R04378, EC 2.4.2.7). Catalysed by adenine phosphoribosyltransferase: LMK00_01715.
- Hypoxanthine => IMP. IMP + Diphosphate <=> Hypoxanthine + 5-Phospho-alpha-D-ribose 1-diphosphate (R01132, EC 2.4.2.8). Catalysed by hypoxanthine phosphoribosyltransferase: hpt (LMK00_00075).
- Adenine <=> Deoxyadenosine. Deoxyadenosine + Orthophosphate <=> Adenine + 2-Deoxy-D-ribose 1-phosphate (R02557, EC 2.4.2.1). Catalysed by purine-nucleoside phosphorylase: LMK00_03605; purine-nucleoside phosphorylase: deoD.
- dAMP <=> dADP. ATP + dAMP <=> ADP + dADP (R01547, EC 2.7.4.3). Catalysed by adenylate kinase: LMK00_00855.
- Deoxyadenosine => Deoxyinosine. Deoxyadenosine + H2O <=> Deoxyinosine + Ammonia (R02556, EC 3.5.4.4). Catalysed by adenosine deaminase: LMK00_10270.
- Deoxyinosine <=> Hypoxanthine. Deoxyinosine + Orthophosphate <=> Hypoxanthine + 2-Deoxy-D-ribose 1-phosphate (R02748, EC 2.4.2.1). Catalysed by purine-nucleoside phosphorylase: LMK00_03605; purine-nucleoside phosphorylase: deoD.
- AMP <=> Adenine. AMP + Diphosphate <=> Adenine + 5-Phospho-alpha-D-ribose 1-diphosphate (R00190, EC 2.4.2.7). Catalysed by adenine phosphoribosyltransferase: LMK00_01715.
- Adenosine <=> Adenine. Adenosine + Orthophosphate <=> Adenine + alpha-D-Ribose 1-phosphate (R01561, EC 2.4.2.1). Catalysed by purine-nucleoside phosphorylase: LMK00_03605; purine-nucleoside phosphorylase: deoD.
- Xanthine => Xanthosine 5'-phosphate. Xanthosine 5'-phosphate + Diphosphate <=> Xanthine + 5-Phospho-alpha-D-ribose 1-diphosphate (R02142, EC 2.4.2.22, 2.4.2.8). Catalysed by hypoxanthine phosphoribosyltransferase: hpt; xanthine phosphoribosyltransferase: LMK00_05285.
- Xanthosine <=> Xanthine. Xanthosine + Orthophosphate <=> Xanthine + alpha-D-Ribose 1-phosphate (R02297, EC 2.4.2.1). Catalysed by purine-nucleoside phosphorylase: LMK00_03605; purine-nucleoside phosphorylase: deoD.
- Carbamoyl phosphate => HCO3- + Ammonia. ATP + Ammonia + HCO3- <=> ADP + Carbamoyl phosphate + H2O (R00150, EC 2.7.2.2). Catalysed by carbamate kinase: arcC (LMK00_00450).
- P1,P4-Bis(5'-adenosyl)tetraphosphate => ADP. P1,P4-Bis(5'-adenosyl)tetraphosphate + H2O <=> 2 ADP (R00125, EC 3.6.1.41). Catalysed by bis(5'-nucleosyl)-tetraphosphatase (symmetrical): yqeK (LMK00_10810).
- ATP => dATP. ATP + Formate <=> dATP + CO2 + H2O (R11634, EC 1.1.98.6). Catalysed by ribonucleoside-triphosphate reductase (formate): nrdD (LMK00_10485).
- GMP => IMP. IMP + Ammonia + NADP+ <=> GMP + NADPH + H+ (R01134, EC 1.7.1.7). Catalysed by GMP reductase: guaC (LMK00_06340).
- Guanine => GMP. GMP + Diphosphate <=> Guanine + 5-Phospho-alpha-D-ribose 1-diphosphate (R01229, EC 2.4.2.22, 2.4.2.8). Catalysed by hypoxanthine phosphoribosyltransferase: hpt; xanthine phosphoribosyltransferase: LMK00_05285.
- dGMP <=> dGDP. ATP + dGMP <=> ADP + dGDP (R02090, EC 2.7.4.8). Catalysed by guanylate kinase: gmk.
- N6-Succino-2-amino-2'-deoxyadenylate => dZMP. N6-Succino-2-amino-2'-deoxyadenylate <=> dZMP + Fumarate (R12851, EC 4.3.2.2). Catalysed by adenylosuccinate lyase: purB.
- dZMP => dZDP. dZMP + ATP <=> dZDP + ADP (R12852, EC 2.7.4.8). Catalysed by guanylate kinase: gmk.
- dZDP => dZTP. dZDP + ATP <=> dZTP + ADP (R12853, EC 2.7.4.6). Catalysed by nucleoside-diphosphate kinase: ndk.
- Deoxyguanosine <=> Guanine. Deoxyguanosine + Orthophosphate <=> Guanine + 2-Deoxy-D-ribose 1-phosphate (R01969, EC 2.4.2.1). Catalysed by purine-nucleoside phosphorylase: LMK00_03605; purine-nucleoside phosphorylase: deoD.
- GTP => Guanosine 3'-diphosphate 5'-triphosphate. ATP + GTP <=> AMP + Guanosine 3'-diphosphate 5'-triphosphate (R00429, EC 2.7.6.5). Catalysed by GTP diphosphokinase / guanosine-3',5'-bis(diphosphate) 3'-diphosphatase: LMK00_00275; GTP pyrophosphokinase: LMK00_01190, LMK00_02935.
- Guanosine 3',5'-bis(diphosphate) <=> GDP. Guanosine 3',5'-bis(diphosphate) + H2O <=> GDP + Diphosphate (R00336, EC 3.1.7.2). Catalysed by GTP diphosphokinase / guanosine-3',5'-bis(diphosphate) 3'-diphosphatase: LMK00_00275.
- GTP => dGTP. GTP + Formate <=> dGTP + CO2 + H2O (R11633, EC 1.1.98.6). Catalysed by ribonucleoside-triphosphate reductase (formate): nrdD.
- IDP <=> ITP. ATP + IDP <=> ADP + ITP (R00722, EC 2.7.4.6). Catalysed by nucleoside-diphosphate kinase: ndk.
- ADP-ribose => D-Ribose 5-phosphate. ADP-ribose + H2O <=> AMP + D-Ribose 5-phosphate (R01054, EC 3.6.1.13, 3.6.1.-). Catalysed by ADP-ribose diphosphatase: LMK00_09550.
- alpha-D-Ribose 1-phosphate <=> D-Ribose 5-phosphate (R01057, EC 5.4.2.2, 5.4.2.7). Catalysed by phosphoglucomutase: LMK00_09210; phosphopentomutase: LMK00_03595.
- dIDP <=> dITP. ATP + dIDP <=> ADP + dITP (R03530, EC 2.7.4.6). Catalysed by nucleoside-diphosphate kinase: ndk.

This pathway is Purine metabolism - Lactococcus formosensis.
KEGG pathway lfo00230
Class: Metabolism > Nucleotide metabolism

[Modules complete in this genome]
- De novo purine biosynthesis, PRPP + glutamine => IMP (M00048)
- Adenine ribonucleotide biosynthesis, IMP => ADP,ATP (M00049)
- Guanine ribonucleotide biosynthesis, IMP => GDP,GTP (M00050)
- Deoxyribonucleotide biosynthesis, ADP/GDP/CDP/UDP => dATP/dGTP/dCTP/dUTP (M00053)
- PRPP biosynthesis, ribose-5P => PRPP (M00005)
